Synthesis of diphthamide-EEF2

Organism: Saccharomyces cerevisiae
Source: Reactome R-SCE-5358493; GO: protein histidyl modification to diphthamide (GO:0017183)

Inferred computationally, by protein orthology, from the curated human pathway; names of forms and residue numbers follow that pathway's proteins.

PMID: 25352115, 24739148, 23971743, 164179, 15485916, 20040, 721806, 23468660

Part of: Gamma carboxylation, hypusinylation, hydroxylation, and arylsulfatase activation

Steps, following the curated links (steps without a link are placed after those that make their inputs):

(1) DPH2 transfers a 3-amino-3-carboxypropyl group from AdoMet to residue 715 of nascent EEF2
Reaction: SAM + nascent EEF2 (EFT1) -> aminocarboxypropyl EEF2 (EFT1) + MTAD
Location: cytosol
Catalyst: DPH1:DPH2:DPH3, 2-(3-amino-3-carboxypropyl)histidine synthase activity (active unit: DPH2) (EC 2.5.1.108)
Where:
  SAM = S-adenosyl-L-methionine zwitterion
  aminocarboxypropyl EEF2 (EFT1): with modified L-histidine residue at 715
  MTAD = 5'-S-methyl-5'-thioadenosine
  DPH1:DPH2:DPH3 = complex of DPH3 (KTI11), DPH2, DPH1
PMID: 20559380, 18627462, 23971743, 15485916, 23645155, 24422557
Leads to: step 2

(2) DPH5 transfers four methyl groups from AdoMet to aminocarboxypropyl EEF2
Reaction: 4 SAM + aminocarboxypropyl EEF2 (EFT1) -> Me-diphthine EEF2 (EFT1) + 4 SAH
Location: cytosol
Catalyst: DPH5, diphthine methyl ester synthase activity (EC 2.1.1.314)
Where:
  Me-diphthine EEF2 (EFT1): with modified L-histidine residue at 715
  SAH = S-adenosyl-L-homocysteine zwitterion
PMID: 15485916, 1508200, 3346227

(3) DPH6 ligates ammonium to diphthine-EEF2
Reaction: ATP + diphthine EEF2 (EFT1) + NH4+ -> PPi + EEF2 (EFT1) {dipthamide at 715} + AMP
Location: cytosol
Catalyst: DPH6, diphthine-ammonia ligase activity (EC 6.3.1.14)
Where:
  diphthine EEF2 (EFT1): with modified L-histidine residue at 715
PMID: 23169644, 23468660, 23486472

Members (6): DPH1, DPH2, DPH5, DPH6, EFT1, KTI11